Organism: Zea mays
Source: MapMan bin assignment (PLAZA 5.0)

Genes assigned to this bin (2):
- LOC100274498 (embryo defective 1379)
- Zm00001eb199750

MapMan bin: DNA damage response > homologous recombination repair (HR) > Smc5-Smc6 complex > NSE1-NSE3-NSE4 subcomplex > ubiquitin ligase component NSE1
Identifier: 14.3.6.2.2
Parent bin: DNA damage response > homologous recombination repair (HR) > Smc5-Smc6 complex > NSE1-NSE3-NSE4 subcomplex
